Protein degradation > peptidase families > metallopeptidase activities > carboxypeptidase activities > M28 carboxypeptidase
Galdieria sulphuraria, MapMan bin assignment (Mercator4 X4, Ensembl Plants 39)

Identifier: 19.5.5.7.3
Parent bin: Protein degradation > peptidase families > metallopeptidase activities > carboxypeptidase activities

Genes assigned to this bin (3):
- Gasu_62560 (peptidase)
- Gasu_47080 (peptidase)
- Gasu_59770 (peptidase)
